MapMan bin: DNA damage response > nucleotide excision repair (NER) > XPF-ERCC1 DNA repair endonuclease complex
Species: Zoysia japonica ssp. nagirizaki
Database: MapMan bin assignment (PLAZA 5.0)
Identifier: 14.6.4
Parent bin: DNA damage response > nucleotide excision repair (NER)
Child terms with annotated genes: DNA damage response > nucleotide excision repair (NER) > XPF-ERCC1 DNA repair endonuclease complex > scaffolding component ERCC1 (1)

DNA damage response > nucleotide excision repair (NER) > XPF-ERCC1 DNA repair endonuclease complex > scaffolding component ERCC1 (1):
Zjn_sc00053.1.g00140.1.sm.mkhc
